# Nucleotide excision repair - Cercocebus atys (sooty mangabey)
KEGG pathway caty03420
Organism: Cercocebus atys (sooty mangabey) (Eukaryotes > Animals > Mammals > Primates)
The steps and any description are KEGG's general ones. This genome's genes are matched to them by orthology.
Class: Genetic Information Processing > Replication and repair

Genes
- CDK7 (105599251): cyclin-dependent kinase 7 isoform X1 [K02202; EC 2.7.11.22, 2.7.11.23]
- POLE (105600722): DNA polymerase epsilon catalytic subunit A isoform X1 [K02324; EC 2.7.7.7]
- POLE2 (105586587): DNA polymerase epsilon subunit 2 isoform X1 [K02325; EC 2.7.7.7]
- POLE3 (105600866): DNA polymerase epsilon subunit 3 [K02326; EC 2.7.7.7]
- 105595326: LOW QUALITY PROTEIN: DNA polymerase delta catalytic subunit-like [K02327; EC 2.7.7.7]
- POLD2 (105596913): DNA polymerase delta subunit 2 [K02328]
- POLR2A (105582386): DNA-directed RNA polymerase II subunit RPB1 [K03006; EC 2.7.7.6]
- POLR2J (105593447): DNA-directed RNA polymerase II subunit RPB11 [K03008]
- POLR2K (105586535): DNA-directed RNA polymerases I, II, and III subunit RPABC4 [K03009]
- POLR2B (105575088): DNA-directed RNA polymerase II subunit RPB2 isoform X1 [K03010; EC 2.7.7.6]
- POLR2C (105588103): DNA-directed RNA polymerase II subunit RPB3 [K03011]
- POLR2D (105592099): DNA-directed RNA polymerase II subunit RPB4 [K03012]
- POLR2E (105591701): DNA-directed RNA polymerases I, II, and III subunit RPABC1 [K03013]
- POLR2F (105575850): DNA-directed RNA polymerases I, II, and III subunit RPABC2 [K03014]
- POLR2G (105577538): DNA-directed RNA polymerase II subunit RPB7 [K03015]
- POLR2H (105573970): DNA-directed RNA polymerases I, II, and III subunit RPABC3 [K03016]
- POLR2I (105578215): DNA-directed RNA polymerase II subunit RPB9 [K03017]
- GTF2H1 (105598874): transcription initiation factor TFIIH subunit 1 [K03141]
- 105599287: transcription initiation factor TFIIH subunit 2 [K03142]
- GTF2H3 (105591010): transcription initiation factor TFIIH subunit 3 [K03143]
- GTF2H4 (105600017): transcription initiation factor TFIIH subunit 4 [K03144]
- POLD3 (105578745): DNA polymerase delta subunit 3 [K03504]
- POLD4 (105577358): DNA polymerase delta subunit 4 [K03505]
- POLE4 (105596877): DNA polymerase epsilon subunit 4 isoform X1 [K03506; EC 2.7.7.7]
- RBX1 (105572541): E3 ubiquitin-protein ligase RBX1 isoform X1 [K03868; EC 2.3.2.32]
- PCNA (105582114): proliferating cell nuclear antigen [K04802]
- CCNH (105599109): cyclin H [K06634]
- RPA1 (105584661): replication factor A1 [K07466]
- DDB2 (105592813): DNA damage-binding protein 2 isoform X1 [K10140]
- ERCC8 (105572011): DNA excision repair protein ERCC-8 isoform X1 [K10570]
- CUL4A (105584941): cullin-4A isoform X1 [K10609]
- CUL4B (105598358): cullin-4B isoform X1 [K10609]
- DDB1 (105577597): DNA damage-binding protein 1 [K10610]
- RPA2 (105594890): replication factor A2 [K10739]
- RPA3 (105592221): replication factor A3 [K10740]
- RPA4 (105592065): replication factor A4 [K10741]
- LIG1 (105595224): DNA ligase 1 isoform X1 [K10747; EC 6.5.1.1, 6.5.1.6, 6.5.1.7]
- RFC1 (105584848): replication factor C subunit 1 [K10754]
- RFC4 (105575283): replication factor C subunit 2/4 [K10755]
- RFC2 (105593343): replication factor C subunit 2/4 [K10755]
- RFC3 (105587887): replication factor C subunit 3/5 [K10756]
- RFC5 (105592745): replication factor C subunit 3/5 [K10756]
- XPC (105585817): xeroderma pigmentosum group C-complementing protein [K10838]
- RAD23B (105595568): UV excision repair protein RAD23 homolog B [K10839]
- RAD23A (105601548): UV excision repair protein RAD23 homolog A isoform X1 [K10839]
- CETN2 (105577849): centrin-2 [K10840]
- 105591447: DNA excision repair protein ERCC-6 [K10841]
- MNAT1 (105586709): CDK-activating kinase assembly factor MAT1 [K10842]
- ERCC3 (105592086): TFIIH basal transcription factor complex helicase XPB subunit [K10843; EC 5.6.2.4]
- ERCC2 (105595437): LOW QUALITY PROTEIN: TFIIH basal transcription factor complex helicase XPD subunit [K10844; EC 5.6.2.3]
- ERCC5 (105574425): DNA excision repair protein ERCC-5 [K10846]
- XPA (105593062): DNA-repair protein complementing XP-A cells [K10847]
- ERCC4 (105572198): DNA excision repair protein ERCC-4 [K10848; EC 3.1.-.-]
- ERCC1 (105595146): DNA excision repair protein ERCC-1 [K10849]
- POLR2M (105601099): DNA-directed RNA polymerase II subunit GRINL1A [K21987]
- UVSSA (105585493): UV-stimulated scaffold protein A [K23720]
